Carbohydrates and related molecules in Bacillus ndiopicus
Subsystem of EMBL GEMs Bacillus ndiopicus, a genome-scale metabolic model of Bacillus ndiopicus. It holds 11 reactions and 8 genes.
The model file names no subsystems; reactions are grouped by the subsystem or pathway that their identifiers have in BiGG, VMH, KEGG or MetaCyc, so a group may be only a fragment of its pathway.

1. Aldehyde dehydrogenase  propanal  NAD (ALDD3)
   H2O + NAD+ + Propanal => 2 H+ + NADH + Propionate (n-C3:0)  (cytosol)
   Genes: WP_042470289.1

2. Aldehyde dehydrogenase  aminoacetaldehyde  NAD (ALDD31_1)
   H2O + NAD+ + Aminoacetaldehyde => Glycine + H+ + NADH  (cytosol)
   Genes: WP_042470289.1

3. Aldehyde dehydrogenase  hexanal  NAD (ALDD6), EC 1.2.1.3, 1.2.1.36, 1.2.1.48
   H2O + NAD+ + Hexanal => 2 H+ + Hexanoate (n-C6:0) + NADH  (cytosol)
   Genes: WP_042470289.1

4. Arabinose reductase (ARABRr), EC 1.1.1.2, 1.1.1.21
   L-Arabinose + H+ + NADPH <=> NADP+ + L Arabinitol  (cytosol)
   Genes: WP_042478929.1

5. FORAMD, EC 3.5.1.49
   H2O + Formamide => Formate + Ammonium  (cytosol)

6. Glyoxalate carboligase (GLXCBL), EC 4.1.1.47
   2 Glyoxylate + H+ => CO2 + 2 Hydroxy 3 oxopropanoate  (cytosol)

7. 2 hydroxy 3 oxopropionate reductase  NAD (HOXPRx), EC 1.1.1, 1.1.1.60
   (R)-Glycerate + NAD+ <=> H+ + NADH + 2 Hydroxy 3 oxopropanoate  (cytosol)
   Genes: WP_042471347.1

8. Gluconokinase (GNKr), EC 2.7.1.12
   ATP + D Gluconate => 6-Phospho-D-gluconate + ADP + H+  (cytosol)
   Genes: WP_042478923.1

9. Methyl cis aconitase (MCA)
   2-Methylcitrate <=> Methylisocitrate  (cytosol)

10. Succinate dehydrogenase (SUCD5_BS)
   FADH2 [cytosol] + 2 H+ [extracellular space] + Menaquinone 7 [cytosol] => FAD [cytosol] + 2 H+ [cytosol] + Menaquinol 7 [cytosol]
   Genes: WP_042474881.1 and WP_042474884.1 and WP_042475794.1

11. Tartrate decarboxylase (TARTDC), EC 4.1.1.73
   H+ + L-tartrate => CO2 + (R)-Glycerate  (cytosol)
   Genes: WP_042470262.1

Genes: WP_042470289.1, WP_042478929.1, WP_042478923.1, WP_042471347.1, WP_042474881.1, WP_042474884.1, WP_042475794.1, WP_042470262.1